Beta alanine biosynthesis in Cucumis sativus

Organism: Cucumis sativus. PlantSEED functional roles with their genes and reactions; genes were assigned by protein similarity to curated Arabidopsis enzymes.

Beta-ureidopropionase (EC 3.5.1.6)
  genes: Cucsa.218260.1
  H2O + 2 H+ + 3-Ureidopropanoate => CO2 + NH3 + beta-Alanine
Dihydropyrimidine dehydrogenase (EC 1.3.1.2)
  genes: Cucsa.122090.1
  NADP + Hydrouracil <=> NADPH + H+ + Uracil
Dihydropyrimidinase (EC 3.5.2.2)
  genes: Cucsa.086920.1
  H2O + Hydrouracil <=> H+ + 3-Ureidopropanoate

Class: Amino acids

MetaCyc pathways covered: uracil degradation I (reductive)